AMP biosynthesis via de novo pathway in Mycobacterium adipatum

Class: Purine metabolism. Proteins placed by automatic annotation (unreviewed entries).

Sub-pathway: AMP from IMP
Step 1 of 2: adenylosuccinate synthase (EC 6.3.4.4). Genes: purA (A7U43_27215, A0A172UTW9)
  IMP + L-aspartate + GTP = N(6)-(1,2-dicarboxyethyl)-AMP + GDP + phosphate + 2 H(+) [RHEA:15753]
Step 2 of 2: adenylosuccinate lyase (EC 4.3.2.2). Genes: A7U43_07440 (A0A172UUE8)
  (2S)-2-[5-amino-1-(5-phospho-beta-D-ribosyl)imidazole-4-carboxamido]succinate = 5-amino-1-(5-phospho-beta-D-ribosyl)imidazole-4-carboxamide + fumarate [RHEA:23920]
  N(6)-(1,2-dicarboxyethyl)-AMP = fumarate + AMP [RHEA:16853]
